MapMan bin: Phytohormone action > abscisic acid > biosynthesis > xanthoxin oxidase molybdopterin sulfurase (ABA3)
Species: Calamus simplicifolius
Database: MapMan bin assignment (PLAZA 5.0)
Identifier: 11.1.1.6
Parent bin: Phytohormone action > abscisic acid > biosynthesis

Genes assigned to this bin (2):
- CALSI_Maker00026755
- CALSI_Maker00040147
